Valine, leucine, and isoleucine metabolism in Streptomyces uncialis DCA2648
Subsystem of EMBL GEMs Streptomyces uncialis DCA2648, a genome-scale metabolic model of Streptomyces uncialis DCA2648. It holds 20 reactions and 17 genes.
The model file names no subsystems; reactions are grouped by the subsystem or pathway that their identifiers have in BiGG, VMH, KEGG or MetaCyc, so a group may be only a fragment of its pathway.

1. 3-hydroxyisobutyryl-CoA hydrolase, EC 3.1.2.4
   H2O + (S)-3-Hydroxyisobutyryl-CoA -> Coenzyme A + H+ + 3-Hydroxy-2-methylpropanoate  (cytosol)

2. 3-hydroxyisobutyrate dehydrogenase, EC 1.1.1.35
   Nicotinamide adenine dinucleotide + 3-Hydroxy-2-methylpropanoate -> H+ + Nicotinamide adenine dinucleotide - reduced + (S)-Methylmalonate semialdehyde  (cytosol)

3. Acetolactate synthase, EC 2.2.1.6
   H+ + 2 Pyruvate -> (S)-2-Acetolactate + CO2  (cytosol)
   Genes: (WP_073782627.1 and ilvN [WP_073793416_1]) or (WP_073793249.1 and ilvN [WP_073793416_1])

4. Ketol-acid reductoisomerase (2,3-dihydroxy-3-methylbutanoate), EC 1.1.1.86
   (R)-2,3-Dihydroxy-3-methylbutanoate + Nicotinamide adenine dinucleotide phosphate <-> (S)-2-Acetolactate + H+ + Nicotinamide adenine dinucleotide phosphate - reduced  (cytosol)
   Genes: ilvC [WP_073793250_1]

5. Acyl CoA dehydrogenase  isobutyryl CoA, EC 1.3.99.2
   O2 + 2 Isobutyryl-CoA -> 2 H2O + 2 2-Methylprop-2-enoyl-CoA  (cytosol)
   Genes: WP_073785937.1 or OG711_RS25630 [WP_073793831_1]

6. Dihydroxy-acid dehydratase (2,3-dihydroxy-3-methylbutanoate), EC 4.2.1.9
   (R)-2,3-Dihydroxy-3-methylbutanoate -> 3-Methyl-2-oxobutanoate + H2O  (cytosol)
   Genes: WP_073795184.1

7. 2-isopropylmalate synthase, EC 2.3.3.13
   3-Methyl-2-oxobutanoate + Acetyl-CoA + H2O -> 3-Carboxy-3-hydroxy-4-methylpentanoate + Coenzyme A + H+  (cytosol)
   Genes: WP_073787787.1 or cimA [WP_073793264_1] or WP_073794276.1

8. 2-isopropylmalate hydratase, EC 4.2.1.33
   2-Isopropylmaleate + H2O <-> 3-Carboxy-3-hydroxy-4-methylpentanoate  (cytosol)
   Genes: leuC [WP_073793283_1] and leuD [WP_073793284_1]

9. Valine dehydrogenase, EC 1.4.1.23, 1.4.1.9
   H2O + Nicotinamide adenine dinucleotide + L-Valine <-> 3-Methyl-2-oxobutanoate + H+ + Nicotinamide adenine dinucleotide - reduced + Ammonium  (cytosol)
   Genes: WP_073783075.1

10. Valine transaminase, EC 2.6.1.6
   2-Oxoglutarate + L-Valine <-> 3-Methyl-2-oxobutanoate + L-Glutamate  (cytosol)
   Genes: WP_073792122.1 or OG711_RS11680 [WP_073793262_1]

11. Isoleucine transaminase, EC 2.6.1.42
   2-Oxoglutarate + L-Isoleucine <-> (S)-3-Methyl-2-oxopentanoate + L-Glutamate  (cytosol)
   Genes: WP_073792122.1 or OG711_RS11680 [WP_073793262_1]

12. Leucine transaminase, EC 2.6.1.67
   2-Oxoglutarate + L-Leucine <-> 4-Methyl-2-oxopentanoate + L-Glutamate  (cytosol)
   Genes: WP_073792122.1 or OG711_RS11680 [WP_073793262_1]

13. L leucine dehydrogenase, EC 1.4.1.9
   H2O + L-Leucine + Nicotinamide adenine dinucleotide <-> 4-Methyl-2-oxopentanoate + H+ + Nicotinamide adenine dinucleotide - reduced + Ammonium  (cytosol)
   Genes: WP_073783075.1

14. 3-isopropylmalate dehydrogenase, EC 1.1.1.85
   3-Carboxy-2-hydroxy-4-methylpentanoate + Nicotinamide adenine dinucleotide -> 3-Carboxy-4-methyl-2-oxopentanoate + H+ + Nicotinamide adenine dinucleotide - reduced  (cytosol)
   Genes: OG711_RS11685 [WP_073793261_1]

15. 2-Oxo-4-methyl-3-carboxypentanoate decarboxylation, EC 1.1.1.85
   3-Carboxy-4-methyl-2-oxopentanoate + H+ -> 4-Methyl-2-oxopentanoate + CO2  (cytosol)
   Genes: none (spontaneous)

16. 3-isopropylmalate dehydratase, EC 4.2.1.33
   3-Carboxy-2-hydroxy-4-methylpentanoate <-> 2-Isopropylmaleate + H2O  (cytosol)
   Genes: leuC [WP_073793283_1] and leuD [WP_073793284_1]

17. L-threonine deaminase, EC 4.3.1.19
   L-Threonine -> 2-Oxobutanoate + Ammonium  (cytosol)
   Genes: ilvA [WP_073784237_1]

18. 2-aceto-2-hydroxybutanoate synthase, EC 2.2.1.6
   2-Oxobutanoate + H+ + Pyruvate -> (S)-2-Aceto-2-hydroxybutanoate + CO2  (cytosol)

19. Ketol-acid reductoisomerase (2-Acetolactate), EC 1.1.1.86
   (S)-2-Aceto-2-hydroxybutanoate + H+ + Nicotinamide adenine dinucleotide phosphate - reduced <-> (R)-2,3-Dihydroxy-3-methylpentanoate + Nicotinamide adenine dinucleotide phosphate  (cytosol)
   Genes: ilvC [WP_073793250_1]

20. Dihydroxy-acid dehydratase (2,3-dihydroxy-3-methylpentanoate), EC 4.2.1.9
   (R)-2,3-Dihydroxy-3-methylpentanoate -> (S)-3-Methyl-2-oxopentanoate + H2O  (cytosol)
   Genes: WP_073795184.1